Organism: Oryza sativa aus subgroup

Inferred computationally, by protein orthology, from the curated rice pathway; names of forms and residue numbers follow that pathway's proteins.

Steps (the source gives no order; links and order are inferred where one step's product is used by another):

Step 1. JAZ/MYC binds NINJA
Inputs: JAZ/MYC complex + Os03t0214200-01
Outputs: JAZ/MYC/NINJA complex
Takes place in: nucleoplasm
Where:
  JAZ/MYC complex = complex of JAZ, Ghost homologue of MYC like
  JAZ = any of Os08t0428400-02, Os03t0396500-00
  JAZ/MYC/NINJA complex = complex of JAZ/MYC complex, Os03t0214200-01
Followed by: step 2

Step 2. JAZ/MYC/NINJA binds TPL
Inputs: JAZ/MYC/NINJA complex + Os08t0162100-02
Outputs: JAZ/MYC/NINJA/TPL complex
Takes place in: nucleoplasm
Where:
  JAZ/MYC/NINJA/TPL complex = complex of JAZ/MYC/NINJA complex, Os08t0162100-02

Step 3. Nuclear uptake of JAZ
Inputs: JAZ [cytosol]
Outputs: JAZ [nucleoplasm]

Step 4. Ubiquitination and proteosomal degradation of JAZ
Inputs: JAZ
Takes place in: cytosol

Step 5. Transcription of PDF 2.1 like
Outputs: Homologues of PDF2.1 Like (Os03g0130300)
Takes place in: nucleoplasm
Activators (+): Homologues of ORA59/ERF Like (Os03g0860100)
Where:
  Homologues of PDF2.1 Like (Os03g0130300) = any of Os03t0130300-01, Os02t0629800-01, Os02t0172000-00
  Homologues of ORA59/ERF Like (Os03g0860100) = any of Os01t0165000-02, Os01t0165000-01

Step 6. ORA59/ERF Like [nucleoplasm] upregulation of ERF [nucleoplasm]
Inputs: Homologues of ORA59/ERF Like (Os03g0860100)
Outputs: upregulation of ERF
Takes place in: nucleoplasm

Genes (9): Os01t0165000-01, Os01t0165000-02, Os02t0172000-00, Os02t0629800-01, Os03t0130300-01, Os03t0214200-01, Os03t0396500-00, Os08t0162100-02, Os08t0428400-02

These steps make up the pathway: Jasmonic acid signaling
Plant Reactome R-OKA-6787011

Part of: Hormone signaling, transport, and metabolism